S-adenosyl-L-methionine biosynthesis in Halobacterium hubeiense

Class: Amino-acid biosynthesis. Proteins placed by automatic annotation (unreviewed entries).

Sub-pathway: S-adenosyl-L-methionine from L-methionine
Step 1 of 1: methionine adenosyltransferase (EC 2.5.1.6). Genes: mat (HHUB_2620, A0A0U5H342)
  L-methionine + ATP + H2O = S-adenosyl-L-methionine + phosphate + diphosphate [RHEA:21080]
